Pathway: One carbon pool by folate - Erythrobacter sp. THAF29
KEGG pathway erf00670
Organism: Erythrobacter sp. THAF29 (Prokaryotes > Bacteria > Alphaproteobacteria > Erythrobacter)
Genes are placed on KEGG's reference pathway by orthology. The organism may not use every step.
Class: Metabolism > Metabolism of cofactors and vitamins

## C1-unit interconversion, prokaryotes (module M00140, partly present)
1. Tetrahydrofolate <=> 5,10-Methylenetetrahydrofolate. 5,10-Methylenetetrahydrofolate + Glycine + H2O <=> Tetrahydrofolate + L-Serine (R00945, EC 2.1.2.1). Catalysed by glycine hydroxymethyltransferase: glyA1 (FIU90_09645).
2. 5,10-Methylenetetrahydrofolate <=> 5,10-Methenyltetrahydrofolate. 5,10-Methylenetetrahydrofolate + NADP+ <=> 5,10-Methenyltetrahydrofolate + NADPH (R01220, EC 1.5.1.5). Catalysed by methylenetetrahydrofolate dehydrogenase (NADP+) / methenyltetrahydrofolate cyclohydrolase: folD (FIU90_03770).
3. 5,10-Methenyltetrahydrofolate <=> 10-Formyltetrahydrofolate. 5,10-Methenyltetrahydrofolate + H2O <=> 10-Formyltetrahydrofolate + H+ (R01655, EC 3.5.4.9). Catalysed by methylenetetrahydrofolate dehydrogenase (NADP+) / methenyltetrahydrofolate cyclohydrolase: folD.
4. 10-Formyltetrahydrofolate <=> Tetrahydrofolate. Reaction R00943. No gene is listed for this step.

## Methionine degradation (module M00035, partly present)
1. L-Methionine => S-Adenosyl-L-methionine. Orthophosphate + Diphosphate + S-Adenosyl-L-methionine <=> ATP + L-Methionine + H2O (R00177, EC 2.5.1.6). Catalysed by S-adenosylmethionine synthetase: metK (FIU90_00930).
2. S-Adenosyl-L-methionine => S-Adenosyl-L-homocysteine. Reaction R04858. No gene is listed for this step.
3. S-Adenosyl-L-homocysteine => L-Homocysteine. S-Adenosyl-L-homocysteine + H2O <=> Adenosine + L-Homocysteine (R00192, EC 3.13.2.1). Catalysed by adenosylhomocysteinase: ahcY (FIU90_08975).
4. L-Serine + L-Homocysteine => L-Cystathionine. Reaction R01290. No gene is listed for this step.

## Further reactions
* 5-Methyltetrahydrofolate <=> Tetrahydrofolate. 5-Methyltetrahydrofolate + L-Homocysteine <=> Tetrahydrofolate + L-Methionine (R00946, EC 2.1.1.13). Catalysed by 5-methyltetrahydrofolate--homocysteine methyltransferase: metH1 (FIU90_14950), metH2 (FIU90_14955).
* Tetrahydrofolate <=> 5,10-Methylenetetrahydrofolate. [Protein]-S8-aminomethyldihydrolipoyllysine + Tetrahydrofolate <=> Dihydrolipoylprotein + 5,10-Methylenetetrahydrofolate + Ammonia (R04125, EC 2.1.2.10). Catalysed by glycine cleavage system T protein (aminomethyltransferase): gcvT (FIU90_14940).
* 5,10-Methylenetetrahydrofolate <=> Dihydrofolate. dUMP + 5,10-Methylenetetrahydrofolate <=> Dihydrofolate + dTMP (R02101, EC 2.1.1.45). Catalysed by thymidylate synthase: thyA (FIU90_09165).
* Dihydrofolate <=> Tetrahydrofolate. Tetrahydrofolate + NAD+ <=> Dihydrofolate + NADH + H+ (R00936, EC 1.5.1.3). Catalysed by dihydrofolate reductase: dhfrIII (FIU90_01815).
* Dihydrofolate <=> Tetrahydrofolate. Tetrahydrofolate + NADP+ <=> Dihydrofolate + NADPH + H+ (R00939, EC 1.5.1.3). Catalysed by dihydrofolate reductase: dhfrIII.
* 5,10-Methylenetetrahydrofolate => 5-Methyltetrahydrofolate. 5-Methyltetrahydrofolate + NAD+ <=> 5,10-Methylenetetrahydrofolate + NADH + H+ (R07168, EC 1.5.1.54). Catalysed by methylenetetrahydrofolate reductase (NADH): metF (FIU90_14960).
* 5,10-Methenyltetrahydrofolate => Folinic acid. Folinic acid <=> 5,10-Methenyltetrahydrofolate + H2O (R02300, EC 2.1.2.10). Catalysed by glycine cleavage system T protein (aminomethyltransferase): gcvT.
* Folinic acid => 5,10-Methenyltetrahydrofolate. ATP + Folinic acid + H+ <=> ADP + Orthophosphate + 5,10-Methenyltetrahydrofolate (R02301, EC 6.3.3.2). Catalysed by 5-formyltetrahydrofolate cyclo-ligase: FIU90_09210.
* 5,10-Methenyltetrahydrofolate => Tetrahydrofolate. 5'-Phosphoribosylglycinamide + 5,10-Methenyltetrahydrofolate + H2O <=> 5'-Phosphoribosyl-N-formylglycinamide + Tetrahydrofolate (R04326, EC 2.1.2.2). Catalysed by phosphoribosylglycinamide formyltransferase 1: purN (FIU90_12710).
* 10-Formyltetrahydrofolate => Tetrahydrofolate. 10-Formyltetrahydrofolate + H2O <=> Formate + Tetrahydrofolate (R00944, EC 3.5.1.10). Catalysed by formyltetrahydrofolate deformylase: purU (FIU90_00570).
* 10-Formyltetrahydrofolate <=> Tetrahydrofolate. 10-Formyltetrahydrofolate + 5'-Phosphoribosylglycinamide <=> Tetrahydrofolate + 5'-Phosphoribosyl-N-formylglycinamide (R04325, EC 2.1.2.2). Catalysed by phosphoribosylglycinamide formyltransferase 1: purN.
* 10-Formyltetrahydrofolate <=> Tetrahydrofolate. 10-Formyltetrahydrofolate + 1-(5'-Phosphoribosyl)-5-amino-4-imidazolecarboxamide <=> Tetrahydrofolate + 1-(5'-Phosphoribosyl)-5-formamido-4-imidazolecarboxamide (R04560, EC 2.1.2.3). Catalysed by phosphoribosylaminoimidazolecarboxamide formyltransferase / IMP cyclohydrolase: purH (FIU90_02870).
* Folate => Tetrahydrofolate. Tetrahydrofolate + 2 NAD+ <=> Folate + 2 NADH + 2 H+ (R00937, EC 1.5.1.3). Catalysed by dihydrofolate reductase: dhfrIII.
* Folate => Tetrahydrofolate. Tetrahydrofolate + 2 NADP+ <=> Folate + 2 NADPH + 2 H+ (R00940, EC 1.5.1.3). Catalysed by dihydrofolate reductase: dhfrIII.
* Folate <=> Dihydrofolate. Dihydrofolate + NAD+ <=> Folate + NADH + H+ (R02235, EC 1.5.1.3). Catalysed by dihydrofolate reductase: dhfrIII.
* Folate <=> Dihydrofolate. Dihydrofolate + NADP+ <=> Folate + NADPH + H+ (R02236, EC 1.5.1.3). Catalysed by dihydrofolate reductase: dhfrIII.

## Other genes on the map
* gcvPA (FIU90_14930): putative glycine dehydrogenase (decarboxylating) subunit 1 [K00282; EC 1.4.4.2]
* gcvPB (FIU90_14925): putative glycine dehydrogenase (decarboxylating) subunit 2 [K00283; EC 1.4.4.2]
* lpd1 (FIU90_10220): Dihydrolipoyl dehydrogenase [K00382; EC 1.8.1.4]
* lpd2 (FIU90_11895): Dihydrolipoyl dehydrogenase 3 [K00382; EC 1.8.1.4]
* gcvH (FIU90_14935): Glycine cleavage system H protein [K02437]

## Modules complete in this genome
* Tetrahydrofolate biosynthesis, GTP => THF (M00126)
* Glycine cleavage system (M00621)
